# Regulation of lipolysis in adipocytes - Arvicanthis niloticus (African grass rat)
KEGG pathway anu04923
Organism: Arvicanthis niloticus (African grass rat) (Eukaryotes > Animals > Mammals > Rodents)
Genes are placed on KEGG's reference pathway by orthology. The organism may not use every step.
Class: Organismal Systems > Endocrine system

## Interactions and regulation (reference wiring, genes placed by orthology)
Key: -> activation, -| inhibition, => induced expression, =| repressed expression, --- binding, -+- dissociation, ..> indirect effect, -/- lost interaction, ... state change.
Corticosterone => Pnpla2 (indirect effect)
Pnpla2 --- Abhd5
Tshb/Cga -> Tshr
Tshr -> 117703732 [GNAS]/117703734 [GNAS]
117703732 [GNAS]/117703734 [GNAS] -> Adcy1 group (Adcy1, Adcy2, Adcy3, Adcy4, Adcy5, Adcy6, Adcy7, Adcy8, Adcy9)
Adcy1 group -> 3',5'-Cyclic AMP
3',5'-Cyclic AMP -> Prkacb/Prkaca
Prkacb/Prkaca -> Plin1; Lipe (phosphorylation)
L-Adrenaline -> Adrb1/Adrb2/Adrb3
Adrb1/Adrb2/Adrb3 -> 117703732 [GNAS]/117703734 [GNAS]
L-Noradrenaline -> Adrb1/Adrb2/Adrb3
Cidec --- Plin1
Fabp4 --- Fatty acid
Nppa -> Npr1
Npr1 -> 3',5'-Cyclic GMP
3',5'-Cyclic GMP -> Prkg1/Prkg2
Prkg1/Prkg2 -> Plin1; Lipe (phosphorylation)
Ins/117723507 [INS] -> Insr
Insr -> Irs1 group (Irs1, Irs2, Irs4, 143437962 [IRS3])
Insr -> 117706069 [PLA2G16] (indirect effect)
Insr =| Pnpla2 (indirect effect)
117706069 [PLA2G16] -> Arachidonate
Irs1 group -> Pik3cb group (Pik3cb, Pik3ca, Pik3cd, Pik3r3, Pik3r2, Pik3r1)
Pik3cb group -> Akt1/Akt2/Akt3 (indirect effect)
Akt1/Akt2/Akt3 -> Pde3b
Adenosine -> Adora1
Adora1 -> Gnai2/Gnai3/Gnai1
Gnai2/Gnai3/Gnai1 -| Adcy1 group
Prostaglandin E2 -> Ptger3
Ptger3 -> Gnai2/Gnai3/Gnai1
Npy -> Npy1r
Npy1r -> Gnai2/Gnai3/Gnai1

## Genes
Ptgs1 (117704362): prostaglandin G/H synthase 1 [K00509; EC 1.14.99.1]
Pik3cb (117693421): phosphatidylinositol 4,5-bisphosphate 3-kinase catalytic subunit beta isoform [K00922; EC 2.7.1.153]
Pik3ca (117706649): phosphatidylinositol 4,5-bisphosphate 3-kinase catalytic subunit alpha isoform [K00922; EC 2.7.1.153]
Pik3cd (117708986): phosphatidylinositol 4,5-bisphosphate 3-kinase catalytic subunit delta isoform isoform X1 [K00922; EC 2.7.1.153]
Mgll (117714798): monoglyceride lipase isoform X1 [K01054; EC 3.1.1.23]
Pik3r3 (117708961): phosphatidylinositol 3-kinase regulatory subunit gamma isoform X1 [K02649]
Pik3r2 (117721973): phosphatidylinositol 3-kinase regulatory subunit beta isoform X1 [K02649]
Pik3r1 (117723761): phosphatidylinositol 3-kinase regulatory subunit alpha isoform X2 [K02649]
Adrb1 (117724294): beta-1 adrenergic receptor [K04141]
Adrb2 (117719510): beta-2 adrenergic receptor [K04142]
Adrb3 (117721874): beta-3 adrenergic receptor isoform X1 [K04143]
Npy1r (117721638): neuropeptide Y receptor type 1 [K04204]
Tshr (117697464): thyrotropin receptor isoform X1 [K04249]
Tshr (143436901): thyrotropin receptor isoform X1 [K04249]
Ptger3 (117707912): prostaglandin E2 receptor EP3 subtype isoform X1 [K04260]
Adora1 (117716248): adenosine receptor A1 isoform X1 [K04265]
Prkacb (117706647): cAMP-dependent protein kinase catalytic subunit beta isoform X1 [K04345; EC 2.7.11.11]
Prkaca (117723055): cAMP-dependent protein kinase catalytic subunit alpha isoform X2 [K04345; EC 2.7.11.11]
Akt1 (117697536): RAC-alpha serine/threonine-protein kinase isoform X1 [K04456; EC 2.7.11.1]
Akt2 (117706636): RAC-beta serine/threonine-protein kinase isoform X1 [K04456; EC 2.7.11.1]
Akt3 (117721481): RAC-gamma serine/threonine-protein kinase isoform X1 [K04456; EC 2.7.11.1]
Akt1 (143436721): RAC-alpha serine/threonine-protein kinase [K04456; EC 2.7.11.1]
Ins (117722990): insulin [K04526]
117723507: insulin [K04526]
Insr (117697878): insulin receptor isoform X1 [K04527; EC 2.7.10.1]
Insr (143438176): insulin receptor isoform X1 [K04527; EC 2.7.10.1]
Gnai2 (117693315): guanine nucleotide-binding protein G(i) subunit alpha-2 [K04630]
Gnai3 (117706851): guanine nucleotide-binding protein G(i) subunit alpha [K04630]
Gnai1 (117720623): guanine nucleotide-binding protein G(i) subunit alpha-1 [K04630]
117703732: guanine nucleotide-binding protein G(s) subunit alpha [K04632]
117703734: guanine nucleotide-binding protein G(s) subunit alpha [K04632]
Npy (117720799): neuropeptide Y [K05232]
Tshb (117707795): thyrotropin subunit beta [K05251]
Irs2 (117721708): insulin receptor substrate 2 [K07187]
Lipe (117720546): hormone-sensitive lipase isoform X2 [K07188; EC 3.1.1.79]
Prkg1 (117720082): cGMP-dependent protein kinase 1 isoform X1 [K07376; EC 2.7.11.12]
Adcy1 (117712590): adenylate cyclase type 1 isoform X1 [K08041; EC 4.6.1.1]
Adcy2 (117723703): adenylate cyclase type 2 [K08042; EC 4.6.1.1]
Adcy3 (117716811): adenylate cyclase type 3 isoform X1 [K08043; EC 4.6.1.1]
Adcy4 (117704978): adenylate cyclase type 4 isoform X1 [K08044; EC 4.6.1.1]
Adcy5 (117717749): adenylate cyclase type 5 [K08045; EC 4.6.1.1]
Adcy6 (117718589): adenylate cyclase type 6 [K08046; EC 4.6.1.1]
Adcy7 (117723273): adenylate cyclase type 7 [K08047; EC 4.6.1.1]
Adcy8 (117718712): adenylate cyclase type 8 isoform X1 [K08048; EC 4.6.1.1]
Adcy9 (117710708): adenylate cyclase type 9 [K08049; EC 4.6.1.1]
Cga (117709376): glycoprotein hormones alpha chain [K08522]
Fabp4 (117718809): fatty acid-binding protein 4, adipocyte [K08753]
Plin1 (117718935): perilipin-1 [K08768]
Aqp7 (117709261): aquaporin-7 [K08771]
Ptgs2 (117716475): prostaglandin G/H synthase 2 [K11987; EC 1.14.99.1]
Npr1 (117706967): atrial natriuretic peptide receptor 1 [K12323; EC 4.6.1.2]
Nppa (117709285): natriuretic peptide A [K12334]
Pde3b (117696410): cGMP-inhibited 3',5'-cyclic phosphodiesterase 3B [K13296; EC 3.1.4.17]
Abhd5 (117693527): 1-acylglycerol-3-phosphate O-acyltransferase ABHD5 isoform X1 [K13699; EC 2.3.1.51]
Irs1 (117722352): insulin receptor substrate 1 [K16172]
Pnpla2 (117709052): patatin-like phospholipase domain-containing protein 2 [K16816; EC 3.1.1.3]
117706069: phospholipase A and acyltransferase 3 isoform X1 [K16817; EC 3.1.1.32, 3.1.1.4]
143437962: insulin receptor substrate 3 [K17445]
Irs4 (117695265): insulin receptor substrate 4 [K17446]
Prkg2 (117699970): cGMP-dependent protein kinase 2 [K19477; EC 2.7.11.12]
Prkg2 (143439825): cGMP-dependent protein kinase 2 isoform X1 [K19477; EC 2.7.11.12]
Cidec (117715185): cell death activator CIDE-C [K25878]
